Organism: Posidoniimonas corsicana. Proteins placed by automatic annotation (unreviewed entries).

Member: apolipoprotein N-acyltransferase (EC 2.3.1.269). Genes: lnt (KOR34_32520, A0A5C5VJW6)
  N-terminal S-1,2-diacyl-sn-glyceryl-L-cysteinyl-[lipoprotein] + a glycerophospholipid = N-acyl-S-1,2-diacyl-sn-glyceryl-L-cysteinyl-[lipoprotein] + a 2-acyl-sn-glycero-3-phospholipid + H(+) [RHEA:48228]

Pathway: lipoprotein biosynthesis (N-acyl transfer) (protein modification) in Posidoniimonas corsicana.
